RNA biosynthesis > RNA polymerase II-dependent transcription > RNA polymerase-II assembly and nuclear import > assembly factor (RPAP3)
Anthoceros agrestis, MapMan bin assignment (PLAZA 5.0)

Identifier: 15.3.1.1
Parent bin: RNA biosynthesis > RNA polymerase II-dependent transcription > RNA polymerase-II assembly and nuclear import

Genes assigned to this bin (1):
- AagrBONN_evm.TU.Sc2ySwM_340.376
